A KEGG organism pathway
Organism: Candidatus Desulfobacillus denitrificans (Prokaryotes > Bacteria > Betaproteobacteria > Desulfobacillus)
The steps and any description are KEGG's general ones. This genome's genes are matched to them by orthology.

Reaction sequence 1:
1. D-Fructose 6-phosphate => D-Glucosamine 6-phosphate. L-Glutamine + D-Fructose 6-phosphate <=> L-Glutamate + D-Glucosamine 6-phosphate (R00768, EC 2.6.1.16). Catalysed by glutamine---fructose-6-phosphate transaminase (isomerizing): DSYM_27020.
2. D-Glucosamine 6-phosphate <=> alpha-D-Glucosamine 1-phosphate. alpha-D-Glucosamine 1-phosphate <=> D-Glucosamine 6-phosphate (R02060, EC 5.4.2.10). Catalysed by phosphoglucosamine mutase: DSYM_20580.
3. alpha-D-Glucosamine 1-phosphate => N-Acetyl-alpha-D-glucosamine 1-phosphate. Acetyl-CoA + alpha-D-Glucosamine 1-phosphate <=> CoA + N-Acetyl-alpha-D-glucosamine 1-phosphate (R05332, EC 2.3.1.157). Catalysed by bifunctional UDP-N-acetylglucosamine pyrophosphorylase / glucosamine-1-phosphate N-acetyltransferase: DSYM_27030.
4. N-Acetyl-alpha-D-glucosamine 1-phosphate => UDP-N-acetyl-alpha-D-glucosamine. UTP + N-Acetyl-alpha-D-glucosamine 1-phosphate <=> Diphosphate + UDP-N-acetyl-alpha-D-glucosamine (R00416, EC 2.7.7.23). Catalysed by bifunctional UDP-N-acetylglucosamine pyrophosphorylase / glucosamine-1-phosphate N-acetyltransferase: DSYM_27030.
5. UDP-N-acetyl-alpha-D-glucosamine => UDP-N-acetyl-3-(1-carboxyvinyl)-D-glucosamine. Phosphoenolpyruvate + UDP-N-acetyl-alpha-D-glucosamine <=> UDP-N-acetyl-3-(1-carboxyvinyl)-D-glucosamine + Orthophosphate (R00660, EC 2.5.1.7). Catalysed by UDP-N-acetylglucosamine 1-carboxyvinyltransferase: DSYM_06190.
6. UDP-N-acetyl-3-(1-carboxyvinyl)-D-glucosamine => UDP-N-acetylmuramate. UDP-N-acetylmuramate + NAD+ <=> UDP-N-acetyl-3-(1-carboxyvinyl)-D-glucosamine + NADH + H+ (R03191, EC 1.3.1.98). Catalysed by UDP-N-acetylmuramate dehydrogenase: DSYM_06580. Alternatively: UDP-N-acetylmuramate + NADP+ <=> UDP-N-acetyl-3-(1-carboxyvinyl)-D-glucosamine + NADPH + H+ (R03192, EC 1.3.1.98). Catalysed by UDP-N-acetylmuramate dehydrogenase: DSYM_06580.

Reaction sequence 2:
1. 1,6-Anhydro-N-acetyl-beta-muramate => N-Acetylmuramic acid 6-phosphate. ATP + 1,6-Anhydro-N-acetyl-beta-muramate + H2O <=> ADP + N-Acetylmuramic acid 6-phosphate (R12755, EC 2.7.1.170). Catalysed by anhydro-N-acetylmuramic acid kinase: DSYM_05250.
2. N-Acetylmuramic acid 6-phosphate => N-Acetylmuramate. N-Acetylmuramic acid 6-phosphate + H2O <=> N-Acetylmuramate + Orthophosphate (R11785, EC 3.1.3.105). Catalysed by N-acetyl-D-muramate 6-phosphate phosphatase: DSYM_20160.
3. N-Acetylmuramate => N-Acetylmuramic acid alpha-1-phosphate. N-Acetylmuramate + ATP <=> N-Acetylmuramic acid alpha-1-phosphate + ADP (R11024, EC 2.7.1.221). Catalysed by N-acetylmuramate 1-kinase: DSYM_25110.
4. N-Acetylmuramic acid alpha-1-phosphate => UDP-N-acetylmuramate. N-Acetylmuramic acid alpha-1-phosphate + UTP <=> UDP-N-acetylmuramate + Diphosphate (R11025, EC 2.7.7.99). Catalysed by N-acetyl-alpha-D-muramate 1-phosphate uridylyltransferase: DSYM_25120.

Reaction sequence 3:
1. alpha-D-Glucose => alpha-D-Glucose 6-phosphate. ATP + alpha-D-Glucose <=> ADP + alpha-D-Glucose 6-phosphate (R01786, EC 2.7.1.2). Catalysed by glucokinase: DSYM_04450.
2. alpha-D-Glucose 6-phosphate <=> D-Glucose 1-phosphate. D-Glucose 1-phosphate <=> alpha-D-Glucose 6-phosphate (R00959, EC 5.4.2.2). Catalysed by phosphomannomutase / phosphoglucomutase: DSYM_08790.
3. D-Glucose 1-phosphate <=> UDP-glucose. UTP + D-Glucose 1-phosphate <=> Diphosphate + UDP-glucose (R00289, EC 2.7.7.9). Catalysed by UTP--glucose-1-phosphate uridylyltransferase: DSYM_14410.

Reaction sequence 4:
1. UDP-glucose => UDP-glucuronate. UDP-glucose + H2O + 2 NAD+ <=> UDP-glucuronate + 2 NADH + 2 H+ (R00286, EC 1.1.1.22). Catalysed by UDPglucose 6-dehydrogenase: DSYM_20000.
2. UDP-glucuronate <=> UDP-D-galacturonate (R01385, EC 5.1.3.6). Catalysed by UDP-glucuronate 4-epimerase: DSYM_02350.

Further reactions:
D-Mannose 6-phosphate <=> D-Mannose 1-phosphate (R01818, EC 5.4.2.8). Catalysed by phosphomannomutase / phosphoglucomutase: DSYM_08790.
UDP-glucose <=> UDP-alpha-D-galactose (R00291, EC 5.1.3.2). Catalysed by UDP-glucose 4-epimerase: DSYM_12560, DSYM_18450, DSYM_02760.
N-Acetyl-D-glucosamine => N-Acetyl-alpha-D-glucosamine 1-phosphate. N-Acetyl-D-glucosamine + ATP <=> N-Acetyl-alpha-D-glucosamine 1-phosphate + ADP (R08968, EC 2.7.1.162, 2.7.1.-). Catalysed by N-acetylmuramate 1-kinase: DSYM_25110.
Chitobiose => N-Acetyl-D-glucosamine. Chitobiose + H2O <=> 2 N-Acetyl-D-glucosamine (R00022, EC 3.2.1.52). Catalysed by beta-N-acetylhexosaminidase: DSYM_15830.
alpha-D-Glucose 6-phosphate <=> beta-D-Fructose 6-phosphate (R02740, EC 5.3.1.9). Catalysed by glucose-6-phosphate isomerase: DSYM_10350.
alpha-D-Glucose 6-phosphate <=> D-Fructose 6-phosphate (R13199, EC 5.3.1.9). Catalysed by glucose-6-phosphate isomerase: DSYM_10350.
D-Glucose 1-phosphate <=> ADP-glucose. ATP + D-Glucose 1-phosphate <=> Diphosphate + ADP-glucose (R00948, EC 2.7.7.27). Catalysed by glucose-1-phosphate adenylyltransferase: DSYM_04420.
D-Glucose 1-phosphate <=> CDP-glucose. CTP + D-Glucose 1-phosphate <=> Diphosphate + CDP-glucose (R00956, EC 2.7.7.33). Catalysed by glucose-1-phosphate cytidylyltransferase: DSYM_02570.
D-Mannose => D-Mannose 6-phosphate. Protein N(pi)-phospho-L-histidine + D-Mannose <=> Protein histidine + D-Mannose 6-phosphate (R02630, EC 2.7.1.191). Catalysed by mannose PTS system EIIA component: DSYM_00580.

Other genes on the map:
DSYM_02410: nucleotide sugar dehydrogenase [K02474; EC 1.1.1.136, 1.1.1.-]
DSYM_18810: 4-deoxy-4-formamido-L-arabinose-phosphoundecaprenol deformylase [K13014; EC 3.5.1.-]
DSYM_02580: CDP-glucose 4,6-dehydratase [K01709; EC 4.2.1.45]
DSYM_09080: ferredoxin-NAD reductase [K00523; EC 1.17.1.1]
DSYM_28570: CDP-6-deoxy-delta-3,4-glucoseen reductase [K00523; EC 1.17.1.1]
DSYM_05430: 2Fe-2S iron-sulfur cluster binding domain-containing protein [K00523; EC 1.17.1.1]

The pathway described above: Amino sugar and nucleotide sugar metabolism - Candidatus Desulfobacillus denitrificans
KEGG pathway ddz00520
Class: Metabolism > Glycan biosynthesis and metabolism

Modules complete in this genome:
UDP-Glc biosynthesis, Glc => UDP-Glc (M00549)
UDP-GlcNAc biosynthesis, prokaryotes, Fru-6P => UDP-GlcNAc (M00909)
UDP-MurNAc biosynthesis, Fru-6P => UDP-MurNAc (M00995)
UDP-GlcA/GalA biosynthesis, UDP-Glc => UDP-GlcA => UDP-GalA (M00999)
UDP-MurNAc biosynthesis, anhMurNAc => UDP-MurNAc (M00996)
